Zymoseptoria_brevis_gca_000966595.ASM96659v1-M-810.5470989025537 (icakin/zt-temperature-prothioconazole): Fatty Acid Degradation
Organism: Zymoseptoria brevis
9 reactions and 7 genes.
The model file names no subsystems; reactions are grouped by the subsystem or pathway that their identifiers have in BiGG, VMH, KEGG or MetaCyc, so a group may be only a fragment of its pathway.

1. primary alcohol:NAD+ oxidoreductase (1.1.1.1) (UF00014_C)
   2-Methylbutanal + H+ + NADH(2-) <-> 2-methylbutan-1-ol + NAD(1-)  (cytosol)
   Genes: KJX93596 or KJX94940

2. primary alcohol:NAD+ oxidoreductase (1.1.1.1) (UF00016_C)
   2-methylpropanal + H+ + NADH(2-) <-> isobutanol + NAD(1-)  (cytosol)
   Genes: KJX93596 or KJX94940

3. primary alcohol:NAD+ oxidoreductase (1.1.1.1) (UF00015_C)
   2-Methylbutanal + H+ + NADPH(4-) -> 2-methylbutan-1-ol + NADP(3-)  (cytosol)
   Genes: KJX93596 or KJX94940

4. (S)-3-Hydroxybutanoyl-CoA:NAD+ oxidoreductase (1.1.1.35) (UF00137_X), EC 1.1.1.211, 2.3.1.16
   (R)-3-hydroxy-butanoyl-CoA + NAD(1-) -> acetoacetyl-CoA(4-) + H+ + NADH(2-)  (peroxisome)
   Genes: KJY01581 or KJX97320 or KJX93363

5. acetyl-CoA:acetyl-CoA C-acetyltransferase (2.3.1.9) (UF01058_X)
   2 acetyl-CoA(4-) <-> acetoacetyl-CoA(4-) + coenzyme A(4-)  (peroxisome)
   Genes: KJX96223

6. decanoyl-CoA:electron-transfer flavoprotein 2.3-oxidoreductase (1.3.8.7|1.3.8.8) (UF00675_M)
   decanoyl-CoA + FAD(3-) + H+ -> (2E)-decenoyl-CoA + FADH2(2-)  (mitochondrion)
   Genes: KJX99634

7. lauroyl-CoA:electron-transfer flavoprotein 2.3-oxidoreductase (1.3.8.7|1.3.8.8) (UF00676_M)
   dodecanoyl-CoA + FAD(3-) -> (2E)-dodecenoyl-CoA + FADH2(2-) + H+  (mitochondrion)
   Genes: KJX99634

8. palmitoyl-CoA:electron-transfer flavoprotein 2.3-oxidoreductase (1.3.8.7|1.3.8.8|1.3.8.9) (UF00680_M)
   palmitoyl-CoA(4-) + FAD(3-) + H+ -> (2E)-hexadecenoyl-CoA + FADH2(2-)  (mitochondrion)
   Genes: KJX99634

9. acetyl-CoA:acetyl-CoA C-acetyltransferase (2.3.1.9) (UF01058_C)
   2 acetyl-CoA(4-) <-> acetoacetyl-CoA(4-) + coenzyme A(4-)  (cytosol)
   Genes: KJX96223

Genes: KJX93596, KJX94940, KJY01581, KJX97320, KJX93363, KJX99634, KJX96223